Dimethylallyl diphosphate biosynthesis in Gordonia aichiensis NBRC 108223

Class: Isoprenoid biosynthesis. Proteins placed by automatic annotation (unreviewed entries).

Sub-pathway: dimethylallyl diphosphate from (2E)-4-hydroxy-3-methylbutenyl diphosphate
Step 1 of 1: 4-hydroxy-3-methylbut-2-enyl diphosphate reductase (EC 1.17.7.4). Genes: ispH (GOACH_10_00070, L7KJK6)
  dimethylallyl diphosphate + 2 oxidized [2Fe-2S]-[ferredoxin] + H2O = (2E)-4-hydroxy-3-methylbut-2-enyl diphosphate + 2 reduced [2Fe-2S]-[ferredoxin] + 2 H(+) [RHEA:24825]
  isopentenyl diphosphate + 2 oxidized [2Fe-2S]-[ferredoxin] + H2O = (2E)-4-hydroxy-3-methylbut-2-enyl diphosphate + 2 reduced [2Fe-2S]-[ferredoxin] + 2 H(+) [RHEA:24488]

Sub-pathway: dimethylallyl diphosphate from isopentenyl diphosphate
Step 1 of 1: isopentenyl-diphosphate Delta-isomerase (EC 5.3.3.2). Genes: idi (GOACH_19_00770, L7KQ50)
  isopentenyl diphosphate = dimethylallyl diphosphate [RHEA:23284]
